Chorismate biosynthesis in Streptomyces asoensis

Class: Metabolic intermediate biosynthesis. Proteins placed by automatic annotation (unreviewed entries).

Sub-pathway: chorismate from D-erythrose 4-phosphate and phosphoenolpyruvate
Step 1 of 7: 3-deoxy-7-phosphoheptulonate synthase (EC 2.5.1.54). Genes: G9272_00280 (A0A6M4WG42), G9272_13245 (A0A6M4WKG1), G9272_06080 (A0A6M4WL35), G9272_38635 (A0A6M4WY60)
  D-erythrose 4-phosphate + phosphoenolpyruvate + H2O = 7-phospho-2-dehydro-3-deoxy-D-arabino-heptonate + phosphate [RHEA:14717]
Step 2 of 7: 3-dehydroquinate synthase (EC 4.2.3.4). Genes: aroB (G9272_09410, A0A6M4WK16)
  7-phospho-2-dehydro-3-deoxy-D-arabino-heptonate = 3-dehydroquinate + phosphate [RHEA:21968]
Step 3 of 7: 3-dehydroquinate dehydratase (EC 4.2.1.10). Genes: aroQ (G9272_06060, A0A6M4WJ88), aroQ (G9272_12270, A0A6M4WM54), aroQ (G9272_43300, A0A6M4X0J5), aroQ (G9272_38630, A0A6M4X5M2)
  3-dehydroquinate = 3-dehydroshikimate + H2O [RHEA:21096]
Step 4 of 7: shikimate dehydrogenase (NADP(+)) (EC 1.1.1.25). Genes: aroE (G9272_36870, A0A6M4XAD1)
  shikimate + NADP(+) = 3-dehydroshikimate + NADPH + H(+) [RHEA:17737]
Step 5 of 7: shikimate kinase (EC 2.7.1.71). Genes: aroK (G9272_09415, A0A6M4WJV5)
  shikimate + ATP = 3-phosphoshikimate + ADP + H(+) [RHEA:13121]
Step 6 of 7: 3-phosphoshikimate 1-carboxyvinyltransferase (EC 2.5.1.19). Genes: aroA (G9272_06085, A0A6M4WPU3), aroA (G9272_29890, A0A6M4WUW4), aroA (G9272_17365, A0A6M4WVB2)
  3-phosphoshikimate + phosphoenolpyruvate = 5-O-(1-carboxyvinyl)-3-phosphoshikimate + phosphate [RHEA:21256]
Step 7 of 7: chorismate synthase (EC 4.2.3.5). Genes: aroC (G9272_09420, A0A6M4WIQ8)
  5-O-(1-carboxyvinyl)-3-phosphoshikimate = chorismate + phosphate [RHEA:21020]
